Organism: Streptomyces hundungensis. Proteins placed by automatic annotation (unreviewed entries).

Sub-pathway: GMP from XMP (L-Gln route)
Step 1 of 1: GMP synthase (glutamine-hydrolyzing) (EC 6.3.5.2). Genes: guaA (DWB77_03128, A0A387HJE5)
  XMP + L-glutamine + ATP + H2O = GMP + L-glutamate + AMP + diphosphate + 2 H(+) [RHEA:11680]

Pathway: GMP biosynthesis (purine metabolism) in Streptomyces hundungensis.
